One subsystem of EMBL GEMs Streptomyces qinglanensis CGMCC 4 6825, a genome-scale metabolic model of Streptomyces qinglanensis CGMCC 4 6825: 8 reactions and 8 genes.
The model file names no subsystems; reactions are grouped by the subsystem or pathway that their identifiers have in BiGG, VMH, KEGG or MetaCyc, so a group may be only a fragment of its pathway.

1. Agmatine deaminase, EC 3.5.3.12
   Agmatine + H2O -> H+ + Ammonium + N-Carbamoylputrescine  (cytosol)
   Genes: WP_075003043.1

2. N-carbamoylputrescine amidohydrolase
   2 H+ + 2 H2O + N-Carbamoylputrescine -> Bicarbonate + Ammonium + Putrescine  (cytosol)
   Genes: WP_075000041.1

3. Allantoinase, EC 3.5.2.5
   Allantoin + H2O -> Allantoate + H+  (cytosol)
   Genes: WP_075000022.1 or WP_075002690.1

4. GLYCL 2, EC 2.1.2.10
   CO2 + 5,10-Methylenetetrahydrofolate + Nicotinamide adenine dinucleotide - reduced + Ammonium -> Glycine + Nicotinamide adenine dinucleotide + 5,6,7,8-Tetrahydrofolate  (cytosol)
   Genes: WP_075000929.1 or WP_075001867.1

5. Carboxylic acid dissociation
   CO2 + H2O <-> Carbonic acid  (cytosol)
   Genes: WP_075000544.1 or WP_075002778.1

6. Nitrate reductase (Ubiquinol-8)
   Ubiquinol-8 [cytosol] + Nitrate [periplasm] -> Ubiquinone-8 [cytosol] + H2O [periplasm] + Nitrite [periplasm]

7. Nitrite Reductase (Ubiquinole-8, periplasm)
   3 Ubiquinol-8 [cytosol] + 2 H+ [periplasm] + Nitrite [periplasm] -> 3 Ubiquinone-8 [cytosol] + 2 H2O [periplasm] + Ammonium [periplasm]

8. Ureidoglycolate hydrolase, EC 3.5.3.19
   2 H+ + H2O + (-)-Ureidoglycolate -> CO2 + Glyoxylate + 2 Ammonium  (cytosol)

Genes: WP_075003043.1, WP_075000022.1, WP_075002690.1, WP_075000041.1, WP_075000929.1, WP_075001867.1, WP_075000544.1, WP_075002778.1

Subsystem: Nitrogen metabolism